Carnitine metabolism in Ascidiaceihabitans donghaensis

Class: Amine and polyamine metabolism. Proteins placed by automatic annotation (unreviewed entries).

Member: carnitine 3-dehydrogenase (EC 1.1.1.108). Genes: lcdH_2 (ASD8599_03045, A0A2R8BGV6)
  carnitine + NAD(+) = 3-dehydrocarnitine + NADH + H(+) [RHEA:19265]
